# Lysine biosynthesis - Procambarus clarkii (red swamp crayfish)
KEGG pathway pcla00300
Organism: Procambarus clarkii (red swamp crayfish) (Eukaryotes > Animals > other Arthropods > Crustaceans)
Projected from a reference pathway through KEGG orthologs, so not all of it need apply to this organism.
Class: Metabolism > Amino acid metabolism

## Reactions
* 2-Oxoadipate <=> L-2-Aminoadipate. L-2-Aminoadipate + 2-Oxoglutarate <=> 2-Oxoadipate + L-Glutamate (R01939, EC 2.6.1.39). Catalysed by kynurenine/2-aminoadipate aminotransferase: 123757397, 123757609, 123757627.
* meso-2,6-Diaminoheptanedioate => L-Lysine. meso-2,6-Diaminoheptanedioate <=> L-Lysine + CO2 (R00451, EC 4.1.1.20). Catalysed by diaminopimelate decarboxylase: 123746456.
